C21-steroid hormone metabolism in Ameiurus melas

Class: Lipid metabolism. Proteins placed by automatic annotation (unreviewed entries).

Member: cholesterol monooxygenase (side-chain-cleaving) (EC 1.14.15.6). Genes: AMELA_G00160090 (A0A7J6AHJ0)
  6 reduced [adrenodoxin] + cholesterol + 3 O2 + 6 H(+) = 4-methylpentanal + pregnenolone + 6 oxidized [adrenodoxin] + 4 H2O [RHEA:35739]
